Biotin biosynthesis in Phenylobacterium zucineum HLK1

Genome GCF_000017265.1 (Alphaproteobacteria); 7 of 8 orthologous groups present.

- UbiE, Ubiquinone/menaquinone biosynthesis C-methylase UbiE/MenG (COG2226): PHZ_RS02350 (WP_012520997.1, 266 aa), PHZ_RS02365 (WP_012521000.1, 237 aa), PHZ_RS03370 (WP_012521186.1, 206 aa), PHZ_RS04165 (WP_012521329.1, 271 aa), PHZ_RS04920 (WP_012521462.1, 349 aa), PHZ_RS07435 (WP_012521908.1, 281 aa), PHZ_RS14700 (WP_012523199.1, 323 aa), PHZ_RS18955 (WP_012523973.1, 252 aa), PHZ_RS19700 (WP_012520273.1, 233 aa), PHZ_RS21425 (WP_049758102.1, 266 aa), PHZ_RS21610 (WP_187149108.1, 234 aa), PHZ_RS21880 (WP_236611917.1, 252 aa)
- CypX, Cytochrome P450 (COG2124; EC 1.14.14.46): PHZ_RS00910 (WP_012520730.1, 423 aa), PHZ_RS03210 (WP_012521156.1, 398 aa), PHZ_RS04430 (WP_012521375.1, 425 aa)
  a C2-C8-saturated long-chain fatty acyl-[ACP] + 2 reduced [flavodoxin] + 3 O2 = 6-carboxyhexanoyl-[ACP] + a fatty aldehyde + 2 oxidized [flavodoxin] + 3 H2O + 3 H(+)
- BioF, 7-keto-8-aminopelargonate synthetase (COG0156; EC 2.3.1.47): PHZ_RS09265 (WP_012522230.1, 409 aa), PHZ_RS11265 (WP_012522606.1, 405 aa), PHZ_RS13165 (WP_041373527.1, 382 aa), PHZ_RS15500 (WP_012523342.1, 409 aa)
  6-carboxyhexanoyl-[ACP] + L-alanine + H(+) = (8S)-8-amino-7-oxononanoate + holo-[ACP] + CO2
- BioA, Adenosylmethionine-8-amino-7-oxononanoate aminotransferase (COG0161; EC 2.6.1.62): PHZ_RS13160 (WP_041373526.1, 433 aa)
  (8S)-8-amino-7-oxononanoate + S-adenosyl-L-methionine = S-adenosyl-4-methylsulfanyl-2-oxobutanoate + (7R,8S)-7,8-diammoniononanoate
- BioD, Dethiobiotin synthetase (COG0132; EC 6.3.3.3): PHZ_RS13170 (WP_012522929.1, 234 aa)
  (7R,8S)-7,8-diammoniononanoate + CO2 + ATP = (4R,5S)-dethiobiotin + ADP + phosphate + 3 H(+)
- BioB, Biotin synthase (COG0502; EC 2.8.1.6): PHZ_RS00495 (WP_012520653.1, 331 aa)
  (4R,5S)-dethiobiotin + (sulfur carrier)-SH + 2 reduced [2Fe-2S]-[ferredoxin] + 2 S-adenosyl-L-methionine = (sulfur carrier)-H + biotin + 2 5'-deoxyadenosine + 2 L-methionine + 2 oxidized [2Fe-2S]-[ferredoxin]
- BirA2, Biotin-protein ligase (COG0340; EC 6.3.4.15): PHZ_RS09855 (WP_012522343.1, 246 aa)
  biotin + L-lysyl-[protein] + ATP = N(6)-biotinyl-L-lysyl-[protein] + AMP + diphosphate + H(+)
Not found in this genome: BioW (COG1424)
